Thiamine diphosphate biosynthesis in Secundilactobacillus paracollinoides

Class: Cofactor biosynthesis. Proteins placed by automatic annotation (unreviewed entries).

Sub-pathway: 4-methyl-5-(2-phosphoethyl)-thiazole from 5-(2-hydroxyethyl)-4-methylthiazole
Step 1 of 1: hydroxyethylthiazole kinase (EC 2.7.1.50). Genes: thiM (AYR63_02405, A0A1B2IVN6)
  5-(2-hydroxyethyl)-4-methylthiazole + ATP = 4-methyl-5-(2-phosphooxyethyl)-thiazole + ADP + H(+) [RHEA:24212]

Sub-pathway: thiamine phosphate from 4-amino-2-methyl-5-diphosphomethylpyrimidine and 4-methyl-5-(2-phosphoethyl)-thiazole
Step 1 of 1: thiamine phosphate synthase (EC 2.5.1.3). Genes: thiE (AYR63_02880, A0A1B2IVZ1)
  4-methyl-5-(2-phosphooxyethyl)-thiazole + 4-amino-2-methyl-5-(diphosphooxymethyl)pyrimidine + H(+) = thiamine phosphate + diphosphate [RHEA:22328]
  2-(2-carboxy-4-methylthiazol-5-yl)ethyl phosphate + 4-amino-2-methyl-5-(diphosphooxymethyl)pyrimidine + 2 H(+) = thiamine phosphate + CO2 + diphosphate [RHEA:47848]
  2-[(2R,5Z)-2-carboxy-4-methylthiazol-5(2H)-ylidene]ethyl phosphate + 4-amino-2-methyl-5-(diphosphooxymethyl)pyrimidine + 2 H(+) = thiamine phosphate + CO2 + diphosphate [RHEA:47844]
Step 1 of 1: thiamine phosphate synthase (EC 2.5.1.3). Genes: thiE (AYR63_02395, A0A1B2IVR2)
  2-(2-carboxy-4-methylthiazol-5-yl)ethyl phosphate + 4-amino-2-methyl-5-(diphosphooxymethyl)pyrimidine + 2 H(+) = thiamine phosphate + CO2 + diphosphate [RHEA:47848]
  4-methyl-5-(2-phosphooxyethyl)-thiazole + 4-amino-2-methyl-5-(diphosphooxymethyl)pyrimidine + H(+) = thiamine phosphate + diphosphate [RHEA:22328]
  2-[(2R,5Z)-2-carboxy-4-methylthiazol-5(2H)-ylidene]ethyl phosphate + 4-amino-2-methyl-5-(diphosphooxymethyl)pyrimidine + 2 H(+) = thiamine phosphate + CO2 + diphosphate [RHEA:47844]

Not placed at a step:
Member: tRNA uracil 4-sulfurtransferase (EC 2.8.1.4). Genes: thiI (AYR63_11025, A0A1B2IZW8)
  [ThiI sulfur-carrier protein]-S-sulfanyl-L-cysteine + a uridine in tRNA + 2 reduced [2Fe-2S]-[ferredoxin] + ATP + H(+) = [ThiI sulfur-carrier protein]-L-cysteine + a 4-thiouridine in tRNA + 2 oxidized [2Fe-2S]-[ferredoxin] + AMP + diphosphate [RHEA:24176]
  [ThiS sulfur-carrier protein]-C-terminal Gly-Gly-AMP + S-sulfanyl-L-cysteinyl-[cysteine desulfurase] + AH2 = [ThiS sulfur-carrier protein]-C-terminal-Gly-aminoethanethioate + L-cysteinyl-[cysteine desulfurase] + A + AMP + 2 H(+) [RHEA:43340]
Member: thiazole synthase (EC 2.8.1.10). Genes: thiG (AYR63_02895, A0A1B2IVW8)
  [ThiS sulfur-carrier protein]-C-terminal-Gly-aminoethanethioate + 2-iminoacetate + 1-deoxy-D-xylulose 5-phosphate = [ThiS sulfur-carrier protein]-C-terminal Gly-Gly + 2-[(2R,5Z)-2-carboxy-4-methylthiazol-5(2H)-ylidene]ethyl phosphate + 2 H2O + H(+) [RHEA:26297]
Member: aminopyrimidine aminohydrolase (EC 3.5.99.2). Genes: AYR63_06695 (A0A1B2IXQ0)
  4-amino-5-aminomethyl-2-methylpyrimidine + H2O = 4-amino-5-hydroxymethyl-2-methylpyrimidine + NH4(+) [RHEA:31799]
  thiamine + H2O = 5-(2-hydroxyethyl)-4-methylthiazole + 4-amino-5-hydroxymethyl-2-methylpyrimidine + H(+) [RHEA:17509]
